A pathway in Equus caballus.

Steps of the pathway:
- LCFAs binds CD36
- LCFAs binds SLC27A3
- LCFAs binds SLC27A2
- LCFAs binds SLC27A4
- LCFAs binds SLC27A6
- LCFAs binds SLC27A1
- LCFAs binds SLC27A5
- CD36 binds SLC27A3
- SLC27A3 binds LCFAs
- LCFAs + COENZYME A binds ACSL3
- LCFAs binds FABP1
- LCFAs binds FABP3
- LCFAs binds FABP5
- ACSL3 binds DBI
- CD36 binds SLC27A2
- CD36 binds SLC27A4
- SLC27A2 binds LCFAs
- LCFAs + COENZYME A binds ACSL4
- LCFAs + COENZYME A binds ACSBG1
- ACSL4 binds DBI
- ACSBG1 binds DBI
- SLC27A4 binds LCFAs
- LCFAs + COENZYME A binds ACSL5
- LCFAs binds FABP2
- LCFAs binds FABP6
- ACSL5 binds DBI
- CD36 binds SLC27A6
- CD36 binds SLC27A1
- SLC27A6 binds LCFAs
- LCFAs + COENZYME A binds ACSL1
- ACSL1 binds DBI
- SLC27A1 binds LCFAs
- LCFAs + COENZYME A binds ACSL6
- LCFAs binds FABP7
- ACSL6 binds DBI
- LCFAs binds FABP4
- LCFAs binds FABP9
- CD36 binds SLC27A5
- SLC27A5 binds LCFAs
- LCFAs + COENZYME A binds ACSBG2
- ACSBG2 binds DBI

Gene products (23): ACSBG1, SLC27A6, ACSL1, CD36, SLC27A2, ACSL6, FABP4, FABP1, FABP5, ACSL4, FABP3, ACSL3, SLC27A4, FABP7, DBI, FABP9, FABP2, SLC27A5, SLC27A3, SLC27A1, ACSL5, ACSBG2, FABP6

Small molecules: COENZYME A, LCFAs

Pathway name: Fatty acid transporters
Organism: Equus caballus. WikiPathways WP5061.
This pathway was inferred from Homo sapiens pathway WP5061.gpml (WP5061_r139847) with a 85.0% conversion rate.
Classified as: cardiocyte; kidney cell; transport pathway; fat cell; hepatocyte

This transport pathway shows several tissue specific fatty acid transport proteins (FATP), which facilitate fatty acid uptake. The extracellular fatty acids can either bind to CD36 or bind directly to the fatty acid transporters. When the fatty acids have entered the cell, they can either be coupled to Acyl-CoA by long-chain fatty acyl-CoA synthetases or bind to fatty acid binding proteins (FABPs). This binding of the fatty acids to CoA or FABPs prevents the efflux of the fatty acids.

Diagram labels: Spleen; Ovary; Mammary gland; Placenta
References:
- Guthmann F et al. (1998) Expression of fatty-acid-binding proteins in cells involved in lung-specific lipid metabolism. Eur J Biochem. PMID 9654093
- Hanhoff T et al. (2002) Insights into binding of fatty acids by fatty acid binding proteins. Mol Cell Biochem. PMID 12479567
- Stahl A (2004) A current review of fatty acid transportproteins (SLC27). Pflugers Arch. PMID 12856180
- Smathers RL et al. (2011) The human fatty acid-binding protein family: evolutionary divergences and functions. Hum Genomics. PMID 21504868
- Padanad MS et al. (2016) Fatty Acid Oxidation Mediated by Acyl-CoA Synthetase Long Chain 3 Is Required for Mutant KRAS Lung Tumorigenesis. Cell Rep. PMID 27477280
- Chmurzyńska A (2006) The multigene family of fatty acid-binding proteins (FABPs): function, structure and polymorphism. J Appl Genet. PMID 16424607
- Mashek DG et al. (2007) Long-chain acyl-CoA synthetases and fatty acid channeling. Future Lipidol. PMID 20354580